L-tyrosine biosynthesis in Amphibacillus marinus

Class: Amino-acid biosynthesis. Proteins placed by automatic annotation (unreviewed entries).

Sub-pathway: (4-hydroxyphenyl)pyruvate from prephenate (NAD(+) route)
Step 1 of 1: prephenate dehydrogenase (EC 1.3.1.12). Genes: SAMN04488134_10161 (A0A1H8GH16)
  prephenate + NAD(+) = 3-(4-hydroxyphenyl)pyruvate + CO2 + NADH [RHEA:13869]
